One subsystem of pAo_NRRL_471 (panAsp-GEM), a genome-scale metabolic model of Aspergillus oryzae: 62 reactions and 22 genes.

1. Stearoyl-CoA 15-desaturase, EC 1.14.19.-
   NADH + oxygen + 2 hydrogen -> 2 H2O + NAD(+)  (cytoplasm)

2. Acetyl coenzyme A-acyl-carrier-protein transacylase, EC 2.3.1.38
   acetyl-CoA + acyl-carrier protein -> acetyl-[acp] + CoA  (cytoplasm)
   Genes: cluster_243 or cluster_255

3. 3-oxoacyl-[acyl-carrier-protein] synthase I, EC 2.3.1.41
   acetyl-[acp] + malonyl-[acp] -> 3-oxoacyl-[acp] + CO2 + acyl-carrier protein  (cytoplasm)
   Genes: cluster_3521

4. Malonyl CoA-acyl carrier protein transacylase, EC 2.3.1.-, 2.3.1.39, 2.3.1.85, 2.3.1.86
   malonyl-CoA + acyl-carrier protein <-> CoA + malonyl-[acp]  (cytoplasm)
   Genes: cluster_243 or cluster_255 or cluster_6972

5. Fatty-acid synthase, EC 2.3.1.85
   acetyl-[acp] + malonyl-[acp] + 2 NADPH -> butyryl-[acp] + CO2 + H2O + 2 NADP(+) + acyl-carrier protein  (cytoplasm)
   Genes: cluster_417 and cluster_294 and cluster_339 and cluster_243 and cluster_314 and cluster_488 and cluster_374 and cluster_255

6. 3-oxoacyl-[acyl-carrier-protein] reductase, EC 1.1.1.100
   3-oxoacyl-[acp] + NADPH <-> 3-hydroxybutyryl-[acp] + NADP(+)  (cytoplasm)
   Genes: cluster_14776 and cluster_14925 and cluster_11451 and cluster_5502 and cluster_1736 and cluster_2323

7. Acetyl coenzyme A-acyl-carrier-protein transacylase, EC 1.3.1.9
   trans-but-2-enoyl-[acp] + NADPH <-> butyryl-[acp] + NADP(+)  (cytoplasm)
   Genes: cluster_243 or cluster_255

8. 3-oxoacyl-[acyl-carrier-protein] reductase, EC 1.1.1.100
   3-oxohexanoyl-[acp] + NADPH <-> 3-hydroxyhexanoyl-[acp] + NADP(+)  (cytoplasm)
   Genes: cluster_14776 and cluster_14925 and cluster_11451 and cluster_5502 and cluster_1736 and cluster_2323

9. Acetyl coenzyme A-acyl-carrier-protein transacylase, EC 1.3.1.9
   trans-hex-2-enoyl-[acp] + NADPH <-> hexanoyl-[acp] + NADP(+)  (cytoplasm)
   Genes: cluster_243 or cluster_255

10. 3-oxoacyl-[acyl-carrier-protein] reductase, EC 1.1.1.100
   3-oxooctanoyl-[acp] + NADPH <-> 3-hydroxyoctanoyl-[acp] + NADP(+)  (cytoplasm)
   Genes: cluster_14776 and cluster_14925 and cluster_11451 and cluster_5502 and cluster_1736 and cluster_2323

11. Acetyl coenzyme A-acyl-carrier-protein transacylase, EC 1.3.1.9
   trans-oct-2-enoyl-[acp] + NADPH <-> octanoyl-[acp] + NADP(+)  (cytoplasm)
   Genes: cluster_243 or cluster_255

12. 3-oxoacyl-[acyl-carrier-protein] reductase, EC 1.1.1.-, 1.1.1.100, 2.3.1.85, 2.3.1.86
   3-oxodecanoyl-[acp] + NADPH <-> 3-hydroxydecanoyl-[acp] + NADP(+)  (cytoplasm)
   Genes: cluster_14776 and cluster_14925 and cluster_11451 and cluster_5502 and cluster_1736 and cluster_2323

13. Acetyl coenzyme A-acyl-carrier-protein transacylase, EC 1.3.1.9
   trans-dec-2-enoyl-[acp] + NADPH <-> decanoyl-[acp] + NADP(+)  (cytoplasm)
   Genes: cluster_243 or cluster_255

14. 3-oxoacyl-[acyl-carrier-protein] reductase, EC 1.1.1.100
   3-oxolauroyl-[acp] + NADPH <-> 3-hydroxylauroyl-[acp] + NADP(+)  (cytoplasm)
   Genes: cluster_14776 and cluster_14925 and cluster_11451 and cluster_5502 and cluster_1736 and cluster_2323

15. Acetyl coenzyme A-acyl-carrier-protein transacylase, EC 1.3.1.9
   trans-dodec-2-enoyl-[acp] + NADPH <-> lauroyl-[acp] + NADP(+)  (cytoplasm)
   Genes: cluster_243 or cluster_255

16. 3-oxoacyl-[acyl-carrier-protein] reductase, EC 1.1.1.100
   3-oxomyristoyl-[acp] + NADPH <-> 3-hydroxymyristoyl-[acp] + NADP(+)  (cytoplasm)
   Genes: cluster_14776 and cluster_14925 and cluster_11451 and cluster_5502 and cluster_1736 and cluster_2323

17. Acetyl coenzyme A-acyl-carrier-protein transacylase, EC 1.3.1.9
   trans-tetradec-2-enoyl-[acp] + NADPH <-> myristoyl-[acp] + NADP(+)  (cytoplasm)
   Genes: cluster_243 or cluster_255

18. 3-oxoacyl-[acyl-carrier-protein] reductase, EC 1.1.1.100
   3-oxopalmitoyl-[acp] + NADPH <-> 3-hydroxypalmitoyl-[acp] + NADP(+)  (cytoplasm)
   Genes: cluster_14776 and cluster_14925 and cluster_11451 and cluster_5502 and cluster_1736 and cluster_2323

19. Acetyl coenzyme A-acyl-carrier-protein transacylase, EC 1.3.1.9
   trans-hexadec-2-enoyl-[acp] + NADPH <-> palmitoyl-[acp] + NADP(+)  (cytoplasm)
   Genes: cluster_243 or cluster_255

20. 3-oxoacyl-[acyl-carrier-protein] reductase, EC 1.1.1.100
   3-oxostearoyl-[acp] + NADPH <-> 3-hydroxystearoyl-[acp] + NADP(+)  (cytoplasm)
   Genes: cluster_14776 and cluster_14925 and cluster_11451 and cluster_5502 and cluster_1736 and cluster_2323

21. Acetyl coenzyme A-acyl-carrier-protein transacylase, EC 1.3.1.9
   trans-octadec-2-enoyl-[acp] + NADPH <-> stearoyl-[acp] + NADP(+)  (cytoplasm)
   Genes: cluster_243 or cluster_255

22. Stearoyl-CoA 9-desaturase, EC 1.14.19.1
   stearoyl-[acp] + NADH + oxygen -> oleoyl-[acp] + 2 H2O + NAD(+)  (cytoplasm)
   Genes: cluster_306 or cluster_4089 or cluster_7459

23. Oleate delta-12 desaturase, EC 1.14.19.3
   oleoyl-[acp] + NADH + oxygen -> octadecatrienoyl-[acp] + 2 H2O + NAD(+)  (cytoplasm)
   Genes: cluster_4388 or cluster_9010

24. Acetyl coenzyme A-acyl-carrier-protein transacylase, EC 3.1.2.14
   octadecatrienoyl-[acp] + H2O -> linoleate + acyl-carrier protein  (cytoplasm)
   Genes: cluster_243 or cluster_255

25. Acetyl coenzyme A-acyl-carrier-protein transacylase, EC 3.1.2.14
   octadecatrienoyl-[acp] + H2O -> octadecatrienoic acid + acyl-carrier protein  (cytoplasm)
   Genes: cluster_243 or cluster_255

26. Acetyl coenzyme A-acyl-carrier-protein transacylase, EC 3.1.2.14
   oleoyl-[acp] + H2O -> oleic acid + acyl-carrier protein  (cytoplasm)
   Genes: cluster_243 or cluster_255

27. Acetyl coenzyme A-acyl-carrier-protein transacylase, EC 3.1.2.14
   stearoyl-[acp] + H2O -> stearate + acyl-carrier protein  (cytoplasm)
   Genes: cluster_243 or cluster_255

28. Acetyl coenzyme A-acyl-carrier-protein transacylase, EC 4.2.1.61
   3-hydroxystearoyl-[acp] <-> trans-octadec-2-enoyl-[acp] + H2O  (cytoplasm)
   Genes: cluster_243 or cluster_255

29. 3-oxoacyl-[acyl-carrier-protein] synthase I, EC 2.3.1.179, 2.3.1.41
   palmitoyl-[acp] + malonyl-[acp] -> 3-oxostearoyl-[acp] + CO2 + acyl-carrier protein  (cytoplasm)
   Genes: cluster_3521

30. Fatty-acid synthase, EC 2.3.1.85
   palmitoyl-[acp] + malonyl-[acp] + 2 NADPH -> stearoyl-[acp] + CO2 + H2O + 2 NADP(+) + acyl-carrier protein  (cytoplasm)
   Genes: cluster_417 and cluster_294 and cluster_339 and cluster_243 and cluster_314 and cluster_488 and cluster_374 and cluster_255

31. Stearoyl-CoA 9-desaturase, EC 1.14.19.1
   palmitoyl-[acp] + NADH + oxygen -> hexadecenoyl-[acp] + 2 H2O + NAD(+)  (cytoplasm)
   Genes: cluster_306 or cluster_4089 or cluster_7459

32. Oleate delta-12 desaturase, EC 1.14.19.3
   hexadecenoyl-[acp] + NADH + oxygen -> hexadecadienoyl-[acp] + 2 H2O + NAD(+)  (cytoplasm)
   Genes: cluster_4388 or cluster_9010

33. Acetyl coenzyme A-acyl-carrier-protein transacylase, EC 3.1.2.14
   hexadecadienoyl-[acp] + H2O -> hexadecadienoate + acyl-carrier protein  (cytoplasm)
   Genes: cluster_243 or cluster_255

34. Acetyl coenzyme A-acyl-carrier-protein transacylase, EC 3.1.2.14
   hexadecenoyl-[acp] + H2O -> hexadecenoate + acyl-carrier protein  (cytoplasm)
   Genes: cluster_243 or cluster_255

35. Acetyl coenzyme A-acyl-carrier-protein transacylase, EC 3.1.2.14
   palmitoyl-[acp] + H2O -> palmitate + acyl-carrier protein  (cytoplasm)
   Genes: cluster_243 or cluster_255

36. Acetyl coenzyme A-acyl-carrier-protein transacylase, EC 2.3.1.-, 2.3.1.85, 2.3.1.86, 4.2.1.59, 4.2.1.61
   3-hydroxypalmitoyl-[acp] <-> trans-hexadec-2-enoyl-[acp] + H2O  (cytoplasm)
   Genes: cluster_243 or cluster_255

37. 3-oxoacyl-[acyl-carrier-protein] synthase I, EC 2.3.1.41
   myristoyl-[acp] + malonyl-[acp] -> 3-oxopalmitoyl-[acp] + CO2 + acyl-carrier protein  (cytoplasm)
   Genes: cluster_3521

38. Fatty-acid synthase, EC 2.3.1.85
   myristoyl-[acp] + malonyl-[acp] + 2 NADPH -> palmitoyl-[acp] + CO2 + H2O + 2 NADP(+) + acyl-carrier protein  (cytoplasm)
   Genes: cluster_417 and cluster_294 and cluster_339 and cluster_243 and cluster_314 and cluster_488 and cluster_374 and cluster_255

39. Acetyl coenzyme A-acyl-carrier-protein transacylase, EC 3.1.2.14
   myristoyl-[acp] + H2O -> myristate + acyl-carrier protein  (cytoplasm)
   Genes: cluster_243 or cluster_255

40. Acetyl coenzyme A-acyl-carrier-protein transacylase, EC 2.3.1.-, 2.3.1.85, 2.3.1.86, 4.2.1.59, 4.2.1.61
   3-hydroxymyristoyl-[acp] <-> trans-tetradec-2-enoyl-[acp] + H2O  (cytoplasm)
   Genes: cluster_243 or cluster_255

41. 3-oxoacyl-[acyl-carrier-protein] synthase I, EC 2.3.1.41
   lauroyl-[acp] + malonyl-[acp] -> 3-oxomyristoyl-[acp] + CO2 + acyl-carrier protein  (cytoplasm)
   Genes: cluster_3521

42. Fatty-acid synthase, EC 2.3.1.85
   lauroyl-[acp] + malonyl-[acp] + 2 NADPH -> myristoyl-[acp] + CO2 + H2O + 2 NADP(+) + acyl-carrier protein  (cytoplasm)
   Genes: cluster_417 and cluster_294 and cluster_339 and cluster_243 and cluster_314 and cluster_488 and cluster_374 and cluster_255

43. Acetyl coenzyme A-acyl-carrier-protein transacylase, EC 3.1.2.14
   lauroyl-[acp] + H2O -> laurate + acyl-carrier protein  (cytoplasm)
   Genes: cluster_243 or cluster_255

44. Acetyl coenzyme A-acyl-carrier-protein transacylase, EC 2.3.1.-, 2.3.1.85, 2.3.1.86, 4.2.1.59, 4.2.1.61
   3-hydroxylauroyl-[acp] <-> trans-dodec-2-enoyl-[acp] + H2O  (cytoplasm)
   Genes: cluster_243 or cluster_255

45. 3-oxoacyl-[acyl-carrier-protein] synthase I, EC 2.3.1.41
   decanoyl-[acp] + malonyl-[acp] -> 3-oxolauroyl-[acp] + CO2 + acyl-carrier protein  (cytoplasm)
   Genes: cluster_3521

46. Fatty-acid synthase, EC 2.3.1.85
   decanoyl-[acp] + malonyl-[acp] + 2 NADPH -> lauroyl-[acp] + CO2 + H2O + 2 NADP(+) + acyl-carrier protein  (cytoplasm)
   Genes: cluster_417 and cluster_294 and cluster_339 and cluster_243 and cluster_314 and cluster_488 and cluster_374 and cluster_255

47. Acetyl coenzyme A-acyl-carrier-protein transacylase, EC 3.1.2.14
   decanoyl-[acp] + H2O -> decanoate + acyl-carrier protein  (cytoplasm)
   Genes: cluster_243 or cluster_255

48. Acetyl coenzyme A-acyl-carrier-protein transacylase, EC 2.3.1.-, 2.3.1.85, 2.3.1.86, 4.2.1.59, 4.2.1.60
   3-hydroxydecanoyl-[acp] <-> trans-dec-2-enoyl-[acp] + H2O  (cytoplasm)
   Genes: cluster_243 or cluster_255

49. 3-oxoacyl-[acyl-carrier-protein] synthase I, EC 2.3.1.41
   octanoyl-[acp] + malonyl-[acp] -> 3-oxodecanoyl-[acp] + CO2 + acyl-carrier protein  (cytoplasm)
   Genes: cluster_3521

50. Fatty-acid synthase, EC 2.3.1.85
   octanoyl-[acp] + malonyl-[acp] + 2 NADPH -> decanoyl-[acp] + CO2 + H2O + 2 NADP(+) + acyl-carrier protein  (cytoplasm)
   Genes: cluster_417 and cluster_294 and cluster_339 and cluster_243 and cluster_314 and cluster_488 and cluster_374 and cluster_255

51. Acetyl coenzyme A-acyl-carrier-protein transacylase, EC 3.1.2.14
   octanoyl-[acp] + H2O -> octanoate + acyl-carrier protein  (cytoplasm)
   Genes: cluster_243 or cluster_255

52. Acetyl coenzyme A-acyl-carrier-protein transacylase, EC 2.3.1.-, 2.3.1.85, 2.3.1.86, 4.2.1.58, 4.2.1.59
   3-hydroxyoctanoyl-[acp] <-> trans-oct-2-enoyl-[acp] + H2O  (cytoplasm)
   Genes: cluster_243 or cluster_255

53. 3-oxoacyl-[acyl-carrier-protein] synthase I, EC 2.3.1.41
   hexanoyl-[acp] + malonyl-[acp] -> 3-oxooctanoyl-[acp] + CO2 + acyl-carrier protein  (cytoplasm)
   Genes: cluster_3521

54. Fatty-acid synthase, EC 2.3.1.85
   hexanoyl-[acp] + malonyl-[acp] + 2 NADPH -> octanoyl-[acp] + CO2 + H2O + 2 NADP(+) + acyl-carrier protein  (cytoplasm)
   Genes: cluster_417 and cluster_294 and cluster_339 and cluster_243 and cluster_314 and cluster_488 and cluster_374 and cluster_255

55. Acetyl coenzyme A-acyl-carrier-protein transacylase, EC 3.1.2.14
   hexanoyl-[acp] + H2O -> hexanoate + acyl-carrier protein  (cytoplasm)
   Genes: cluster_243 or cluster_255

56. Acetyl coenzyme A-acyl-carrier-protein transacylase, EC 2.3.1.-, 2.3.1.85, 2.3.1.86, 4.2.1.58, 4.2.1.59
   3-hydroxyhexanoyl-[acp] <-> trans-hex-2-enoyl-[acp] + H2O  (cytoplasm)
   Genes: cluster_243 or cluster_255

57. 3-oxoacyl-[acyl-carrier-protein] synthase I, EC 2.3.1.41
   butyryl-[acp] + malonyl-[acp] -> 3-oxohexanoyl-[acp] + CO2 + acyl-carrier protein  (cytoplasm)
   Genes: cluster_3521

58. Fatty-acid synthase, EC 2.3.1.85
   butyryl-[acp] + malonyl-[acp] + 2 NADPH -> hexanoyl-[acp] + CO2 + H2O + 2 NADP(+) + acyl-carrier protein  (cytoplasm)
   Genes: cluster_417 and cluster_294 and cluster_339 and cluster_243 and cluster_314 and cluster_488 and cluster_374 and cluster_255

59. Acetyl coenzyme A-acyl-carrier-protein transacylase, EC 3.1.2.14
   butyryl-[acp] + H2O -> butyrate + acyl-carrier protein  (cytoplasm)
   Genes: cluster_243 or cluster_255

60. Acetyl coenzyme A-acyl-carrier-protein transacylase, EC 2.3.1.-, 2.3.1.85, 2.3.1.86, 4.2.1.58, 4.2.1.59
   3-hydroxybutyryl-[acp] <-> trans-but-2-enoyl-[acp] + H2O  (cytoplasm)
   Genes: cluster_243 or cluster_255

61. Acetyl-CoA carboxylase, EC 6.4.1.2
   acetyl-CoA + carboxybiotin-carboxyl-carrier protein <-> holo-[carboxylase] + malonyl-CoA  (cytoplasm)
   Genes: cluster_190

62. Biotin carboxylase, EC 6.3.4.14
   ATP + holo-[carboxylase] + CO2 -> ADP + carboxybiotin-carboxyl-carrier protein + phosphate  (cytoplasm)
   Genes: cluster_190

Subsystem: Fatty acid biosynthesis